Lipid metabolism > glycerolipid biosynthesis > phosphatidate > lyso-glycerophospholipid acyltransferase
Oryza sativa ssp. japonica, MapMan bin assignment (PLAZA 5.0)

Identifier: 5.2.1.5
Parent bin: Lipid metabolism > glycerolipid biosynthesis > phosphatidate

Genes assigned to this bin (1):
- LOC4337323 (N-acylphosphatidylethanolamine synthase)
